One subsystem of Path2Models BMID000000141434, a genome-scale metabolic model of Sordaria macrospora (strain ATCC MYA-333 / DSM 997 / K(L3346) / K-hell): 13 reactions and 15 genes.
The model assigns no subsystems; reactions are grouped by the KEGG pathway of their KEGG reaction, so a group may be only a fragment of its pathway. Arrows are two-way because the pipeline did not curate directions.

1. ATP:(R)-glycerate 3-phosphotransferase, EC 2.7.1.31
   H(+) + 3-phospho-D-glycerate + ADP <-> D-glycerate + ATP  (intracellular)
   Genes: SMAC_09270
   KEGG R01514

2. D-Glyceraldehyde:NAD+ oxidoreductase, EC 1.2.1.3
   H2O + D-glyceraldehyde + NAD(+) <-> 2 H(+) + NADH(2-) + D-glycerate  (intracellular)
   Genes: SMAC_08869
   KEGG R01752

3. ATP:glycerone phosphotransferase, EC 2.7.1.29
   H(+) + ADP + glycerone phosphate <-> ATP + glycerone  (intracellular)
   Genes: SMAC_02626 or SMAC_07350
   KEGG R01011

4. Phospholipid:1,2-diacyl-sn-glycerol O-acyltransferase, EC 2.3.1.158
   H(+) + phospholipid derivative + 1,2-diacyl-sn-glycerol <-> a triacylglycerol + monoacylglycerol phosphate  (intracellular)
   Genes: SMAC_08306
   KEGG R05333

5. triacylglycerol acylhydrolase, EC 3.1.1.3, 3.1.1.34, 3.1.1.79
   H2O + a triacylglycerol <-> H(+) + 1,2-diacyl-sn-glycerol + fatty acid anion  (intracellular)
   Genes: SMAC_04601 or SMAC_05668 or SMAC_00123
   KEGG R01369, R02250

6. acyl-CoA:1,2-diacyl-sn-glycerol O-acyltransferase, EC 2.3.1.20
   CoA + a triacylglycerol <-> acyl-CoA + 1,2-diacyl-sn-glycerol  (intracellular)
   Genes: SMAC_00123 or SMAC_04601 or SMAC_05668
   KEGG R02251

7. 1,2-diacyl-sn-glycerol 3-phosphate phosphohydrolase, EC 3.1.3.4, 3.1.3.81
   1,2-diacyl-sn-glycerol + phosphate <-> a 1,2-diacylglycerol-3-phosphate + H2O  (intracellular)
   Genes: SMAC_02868 or SMAC_08256
   KEGG R02239

8. acyl-CoA:1-acyl-sn-glycerol-3-phosphate 2-O-acyltransferase, EC 2.3.1.51
   a 1,2-diacylglycerol-3-phosphate + CoA <-> 1-acyl-sn-glycerol 3-phosphate + acyl-CoA  (intracellular)
   Genes: SMAC_02256 or SMAC_05367 or SMAC_05668
   KEGG R02241

9. acyl-CoA:sn-glycerol-3-phosphate 1-O-acyltransferase, EC 2.3.1.15
   CoA + 1-acyl-sn-glycerol 3-phosphate <-> acyl-CoA + sn-glycerol 3-phosphate(2-)  (intracellular)
   Genes: SMAC_07913
   KEGG R00851

10. sn-glycerol-3-phosphate phosphohydrolase, EC 3.1.3.21
   H2O + sn-glycerol 3-phosphate(2-) <-> alditol + phosphate  (intracellular)
   Genes: SMAC_02799 or SMAC_07929
   KEGG R00841

11. ATP:glycerol 3-phosphotransferase, EC 2.7.1.30
   H(+) + sn-glycerol 3-phosphate(2-) + ADP <-> ATP + alditol  (intracellular)
   Genes: SMAC_07929 or SMAC_02799
   KEGG R00847

12. ATP:1,2-diacylglycerol 3-phosphotransferase, EC 2.7.1.107
   H(+) + a 1,2-diacylglycerol-3-phosphate + ADP <-> ATP + 1,2-diacyl-sn-glycerol  (intracellular)
   Genes: SMAC_02868 or SMAC_08256
   KEGG R02240

13. 1,2-diacyl-sn-glycerol acylhydrolase, EC 3.1.1.-, 3.1.1.3, 3.1.1.79
   H2O + 1,2-diacyl-sn-glycerol <-> H(+) + a monoacylglycerol + fatty acid anion  (intracellular)
   Genes: SMAC_04601 or SMAC_05668
   KEGG R02687, R05209

Genes: SMAC_09270, SMAC_08306, SMAC_04601, SMAC_05668, SMAC_00123, SMAC_02868, SMAC_08256, SMAC_02256, SMAC_05367, SMAC_07913, SMAC_02626, SMAC_07350, SMAC_02799, SMAC_07929, SMAC_08869

Subsystem: Glycerolipid metabolism